Organism: Homo sapiens
Evidence: text mining, prediction, high-throughput screens or automatic expansion of pathway diagrams; not curated as such by hand

Text-mined or predicted regulation:
1. NRF1 (Nuclear respiratory factor 1) induces transcription of [this gene product] [ExTRI; PMID 19144849]
2. Transcription factors without a cited paper, each regulates transcription of [this gene product]: FOS, FOXA1, TAL1, ZNF263 [PAZAR, DoRothEA confidence D]; HOXA9 [ReMap, DoRothEA confidence D]

Target: GRIN3A
Identifier: Q8TCU5
Protein name: Glutamate receptor ionotropic, NMDA 3A